One subsystem of SRR22360832_bin.23 (ParkinsonLab/Chicken_microbiome), a genome-scale metabolic model of Candidatus Scatosoma pullistercoris: 8 reactions and 1 gene.

1. chitobiose N-acetylglucosaminohydrolase, EC 3.2.1.52, 3.2.1.29, 3.2.1.30
   H2O + Chitobiose → 2 N-Acetyl-D-glucosamine  (cytosol)
   Genes: k141_83439_4500_2794
   KEGG R00022, R06141; MetaNetX MNXR95628

2. beta-D-Galactosyl-1,4-beta-D-glucosylceramide N-acetylhexosaminohydrolase, EC 3.2.1.52, 3.2.1.29, 3.2.1.30
   H2O + GA2 → N-Acetyl-D-chondrosamine + LacCer  (cytosol)
   Genes: k141_83439_4500_2794
   KEGG R03492, R06001; MetaNetX MNXR108207

3. Trihexosylceramide N-acetylhexosaminohydrolase, EC 3.2.1.52, 3.2.1.29, 3.2.1.30
   H2O + Globoside → N-Acetyl-D-chondrosamine + Trihexosylceramide  (cytosol)
   Genes: k141_83439_4500_2794
   KEGG R04184, R05963; MetaNetX MNXR108717

4. N-Acetyl-D-galactosaminyl-(N-acetylneuraminyl)-D-galactosyl-D- glucosylceramide N-acetylhexosaminohydrolase, EC 3.2.1.52, 3.2.1.29, 3.2.1.30
   H2O + GM2 → N-Acetyl-D-chondrosamine + GM3  (cytosol)
   Genes: k141_83439_4500_2794
   KEGG R04586, R06004; MetaNetX MNXR108983

5. chitobiose N-acetylglucosaminohydrolase, EC 3.2.1.52, 3.2.1.29, 3.2.1.30
   H2O + Chitobiose → 2 N-Acetyl-beta-D-glucosamine  (cytosol)
   Genes: k141_83439_4500_2794

6. beta-D-Galactosyl-1,4-beta-D-glucosylceramide N-acetylhexosaminohydrolase, EC 3.2.1.52, 3.2.1.29, 3.2.1.30
   H2O + GA2 → LacCer + N-Acetyl-beta-D-galactosamine  (cytosol)
   Genes: k141_83439_4500_2794

7. Trihexosylceramide N-acetylhexosaminohydrolase, EC 3.2.1.52, 3.2.1.29, 3.2.1.30
   H2O + Globoside → Trihexosylceramide + N-Acetyl-beta-D-galactosamine  (cytosol)
   Genes: k141_83439_4500_2794

8. N-Acetyl-D-galactosaminyl-(N-acetylneuraminyl)-D-galactosyl-D- glucosylceramide N-acetylhexosaminohydrolase, EC 3.2.1.52, 3.2.1.29, 3.2.1.30
   H2O + GM2 → GM3 + N-Acetyl-beta-D-galactosamine  (cytosol)
   Genes: k141_83439_4500_2794

Subsystem: chitin degradation III (Serratia)